Pathway: C5-Branched dibasic acid metabolism - Mariniflexile rhizosphaerae
KEGG pathway marf00660
Organism: Mariniflexile rhizosphaerae (Prokaryotes > Bacteria > Bacteroidota > Mariniflexile)
Genes are placed on KEGG's reference pathway by orthology. The organism may not use every step.
Class: Metabolism > Carbohydrate metabolism

## Isoleucine biosynthesis, pyruvate => 2-oxobutanoate (module M00535, complete in this genome)
(1) Pyruvate => (R)-2-Methylmalate. Acetyl-CoA + Pyruvate + H2O <=> (R)-2-Methylmalate + CoA (R07399, EC 2.3.3.21). Catalysed by (R)-citramalate synthase: CJ739_3432.
(2) (R)-2-Methylmalate <=> 2-Methylmaleate. (R)-2-Methylmalate <=> 2-Methylmaleate + H2O (R03896, EC 4.2.1.35). Catalysed by 3-isopropylmalate/(R)-2-methylmalate dehydratase large subunit: CJ739_3434; 3-isopropylmalate/(R)-2-methylmalate dehydratase small subunit: CJ739_3433.
(3) 2-Methylmaleate <=> D-erythro-3-Methylmalate. 2-Methylmaleate + H2O <=> D-erythro-3-Methylmalate (R03898, EC 4.2.1.35). Catalysed by 3-isopropylmalate/(R)-2-methylmalate dehydratase large subunit: CJ739_3434; 3-isopropylmalate/(R)-2-methylmalate dehydratase small subunit: CJ739_3433.
(4) D-erythro-3-Methylmalate <=> 2-Oxobutanoate. 2-Oxobutanoate + CO2 + NADH + H+ <=> D-erythro-3-Methylmalate + NAD+ (R00994, EC 1.1.1.85). Catalysed by 3-isopropylmalate dehydrogenase: CJ739_2116, CJ739_3430.

## Further reactions
Pyruvate => (S)-2-Acetolactate. (S)-2-Acetolactate + CO2 <=> 2 Pyruvate (R00226, EC 2.2.1.6). Catalysed by acetolactate synthase I/II/III large subunit: CJ739_2097; acetolactate synthase I/III small subunit: CJ739_2098.
Itaconate <=> Itaconyl-CoA. ATP + Itaconate + CoA <=> ADP + Orthophosphate + Itaconyl-CoA (R02404, EC 6.2.1.5). Catalysed by succinyl-CoA synthetase alpha subunit: CJ739_3458; succinyl-CoA synthetase beta subunit: CJ739_2817.

## Modules complete in this genome
Isoleucine biosynthesis, pyruvate => 2-oxobutanoate (M00535)
